# S1pr2
Organism: Mus musculus (translated from human by orthology)
Identifier: P52592
Protein name: Sphingosine 1-phosphate receptor 2

Regulation collected from pathway and interaction resources:
- Rtn4 (Reticulon-4) acts on S1pr2 [connectomeDB2020; PMID 24453941]
- Signalling regulators without a cited paper, each acts on S1pr2: Tafa5 [CellPhoneDB]